Guanine degradation in Neodiprion lecontei

Class: Purine metabolism. Proteins placed by automatic annotation (unreviewed entries).

Sub-pathway: xanthine from guanine
Step 1 of 1: guanine deaminase (EC 3.5.4.3). Genes: LOC107228098 (A0A6J0CEA5)
  guanine + H2O + H(+) = xanthine + NH4(+) [RHEA:14665]
